Nucleotide metabolism > purines > catabolism
Arabidopsis thaliana, MapMan bin assignment (Mercator4 X4, Ensembl Plants 39)

Identifier: 6.1.2
Parent bin: Nucleotide metabolism > purines
Child terms with annotated genes: Nucleotide metabolism > purines > catabolism > 5'-nucleotidase (1); Nucleotide metabolism > purines > catabolism > guanosine deaminase (2); Nucleotide metabolism > purines > catabolism > nucleoside hydrolase (3); Nucleotide metabolism > purines > catabolism > xanthine dehydrogenase (1); Nucleotide metabolism > purines > catabolism > S-allantoin synthase (TTL) (1); Nucleotide metabolism > purines > catabolism > allantoinase (1); Nucleotide metabolism > purines > catabolism > allantoate amidohydrolase (1)

Nucleotide metabolism > purines > catabolism > 5'-nucleotidase (1):
AT1G75210

Nucleotide metabolism > purines > catabolism > guanosine deaminase (2):
- AT3G05300 (Cytidine/deoxycytidylate deaminase family protein)
- AT5G28050 (Cytidine/deoxycytidylate deaminase family protein)

Nucleotide metabolism > purines > catabolism > nucleoside hydrolase (3):
NSH3 NSH4 NSH5

Nucleotide metabolism > purines > catabolism > xanthine dehydrogenase (1):
- XDH2 (xanthine dehydrogenase 2)

Nucleotide metabolism > purines > catabolism > S-allantoin synthase (TTL) (1):
- TTL

Nucleotide metabolism > purines > catabolism > allantoinase (1):
ALN

Nucleotide metabolism > purines > catabolism > allantoate amidohydrolase (1):
AAH
